Organism: Spirilliplanes yamanashiensis. Proteins placed by automatic annotation (unreviewed entries).

Sub-pathway: isopentenyl diphosphate from 1-deoxy-D-xylulose 5-phosphate
Step 1 of 6: 1-deoxy-D-xylulose-5-phosphate reductoisomerase (EC 1.1.1.267). Genes: dxr (Sya03_08610, A0A8J3Y4Z8)
  2-C-methyl-D-erythritol 4-phosphate + NADP(+) = 1-deoxy-D-xylulose 5-phosphate + NADPH + H(+) [RHEA:13717]
Step 2 of 6: 2-C-methyl-D-erythritol 4-phosphate cytidylyltransferase (EC 2.7.7.60). Genes: ispD (Sya03_15470, A0A8J3Y617)
  2-C-methyl-D-erythritol 4-phosphate + CTP + H(+) = 4-CDP-2-C-methyl-D-erythritol + diphosphate [RHEA:13429]
Step 3 of 6: 4-(cytidine 5'-diphospho)-2-C-methyl-D-erythritol kinase (EC 2.7.1.148). Genes: ispE (Sya03_01480, A0A8J3Y354)
  4-CDP-2-C-methyl-D-erythritol + ATP = 4-CDP-2-C-methyl-D-erythritol 2-phosphate + ADP + H(+) [RHEA:18437]
Step 4 of 6: 2-C-methyl-D-erythritol 2,4-cyclodiphosphate synthase (EC 4.6.1.12). Genes: ispF (Sya03_15460, A0A8J3Y634)
  4-CDP-2-C-methyl-D-erythritol 2-phosphate = 2-C-methyl-D-erythritol 2,4-cyclic diphosphate + CMP [RHEA:23864]
Step 5 of 6: (E)-4-hydroxy-3-methylbut-2-enyl-diphosphate synthase (flavodoxin) (EC 1.17.7.3). Genes: ispG1 (Sya03_08630, A0A8J4DH04)
  (2E)-4-hydroxy-3-methylbut-2-enyl diphosphate + oxidized [flavodoxin] + H2O + 2 H(+) = 2-C-methyl-D-erythritol 2,4-cyclic diphosphate + reduced [flavodoxin] [RHEA:43604]
Step 6 of 6: 4-hydroxy-3-methylbut-2-enyl diphosphate reductase (EC 1.17.7.4). Genes: ispH (Sya03_02650, A0A8J4DGV0)
  dimethylallyl diphosphate + 2 oxidized [2Fe-2S]-[ferredoxin] + H2O = (2E)-4-hydroxy-3-methylbut-2-enyl diphosphate + 2 reduced [2Fe-2S]-[ferredoxin] + 2 H(+) [RHEA:24825]
  isopentenyl diphosphate + 2 oxidized [2Fe-2S]-[ferredoxin] + H2O = (2E)-4-hydroxy-3-methylbut-2-enyl diphosphate + 2 reduced [2Fe-2S]-[ferredoxin] + 2 H(+) [RHEA:24488]

Pathway: isopentenyl diphosphate biosynthesis via DXP pathway (isoprenoid biosynthesis) in Spirilliplanes yamanashiensis.
